Cell cycle organisation > mitosis and meiosis > meiotic recombination > meiotic double strand break initiation > accessory protein (PRD2/MEI4)
Secale cereale, MapMan bin assignment (PLAZA 5.0)

Identifier: 13.3.5.2.3
Parent bin: Cell cycle organisation > mitosis and meiosis > meiotic recombination > meiotic double strand break initiation

Genes assigned to this bin (1):
- GWHGASIY039127
